Organism: Erythranthe guttata

Inferred computationally, by protein orthology, from the curated rice pathway; names of forms and residue numbers follow that pathway's proteins.

Steps (the source gives no order):

(1) Expression of CINV1
Outputs: Homologues of CINV1
Takes place in: cytosol
Where:
  Homologues of CINV1 = any of Migut.B01891.1, Migut.C00832.1, Migut.C01284.1, Migut.O00682.1, Migut.N01284.1, Migut.N03361.1

(2) Expression of DGL1
Outputs: Migut.H00194.1
Takes place in: nucleoplasm

(3) Expression of EL5
Outputs: Homologues of EL5
Takes place in: plasma membrane
Where:
  Homologues of EL5 = any of Migut.D00908.1, Migut.I01138.1

(4) Expression of GATB
Outputs: Migut.G00560.1
Takes place in: mitochondrial matrix

(5) Expression of GLU3
Outputs: Homologues of GLU3
Takes place in: plasma membrane
Where:
  Homologues of GLU3 = any of Migut.N01000.1, Migut.B00688.1

(6) Expression of GNA1
Outputs: Migut.C00979.1
Takes place in: cytosol

(7) Expression of SHB
Outputs: Migut.M01946.1
Takes place in: nucleoplasm

(8) Expression of ORC3
Outputs: Migut.J00550.1
Takes place in: nucleoplasm

(9) Proteosomal degradation of IAA13
Inputs: Homologues of OsIAA11
Takes place in: nucleoplasm
Positive regulators: IAA
Where:
  Homologues of OsIAA11 = any of Migut.N01915.1, Migut.D00373.1, Migut.N00234.1, Migut.G00420.1
  IAA = indole-3-acetic acid

(10) Binding of IAA13 to ARF19
Equation: Homologues of ARF (LOC_Os06g46410) + Homologues of OsIAA11 => ARF19:IAA13
Takes place in: nucleoplasm
Inhibited by: IAA
Where:
  Homologues of ARF (LOC_Os06g46410) = any of Migut.M01862.1, Migut.M00109.1
  ARF19:IAA13 = complex of Homologues of ARF (LOC_Os06g46410), Homologues of OsIAA11

Genes (21): Migut.B00688.1, Migut.B01891.1, Migut.C00832.1, Migut.C00979.1, Migut.C01284.1, Migut.D00373.1, Migut.D00908.1, Migut.G00420.1, Migut.G00560.1, Migut.H00194.1, Migut.I01138.1, Migut.J00550.1, Migut.M00109.1, Migut.M01862.1, Migut.M01946.1, Migut.N00234.1, Migut.N01000.1, Migut.N01284.1, Migut.N01915.1, Migut.N03361.1, Migut.O00682.1

These steps make up the pathway: Primary root development
Plant Reactome R-MGU-9030654; GO: primary root development (GO:0080022)

Parent pathway: Root structure development